Siroheme biosynthesis in Claviceps africana

Class: Porphyrin-containing compound metabolism. Proteins placed by automatic annotation (unreviewed entries).

Sub-pathway: sirohydrochlorin from precorrin-2
Step 1 of 1: precorrin-2 dehydrogenase (EC 1.3.1.76). Genes: E4U42_002368 (A0A8K0NJS8)
  precorrin-2 + NAD(+) = sirohydrochlorin + NADH + 2 H(+) [RHEA:15613]
